L-threonine biosynthesis in Chloroflexus aurantiacus J-10-fl

Class: Amino-acid biosynthesis. Proteins placed by automatic annotation (unreviewed entries).

Sub-pathway: L-threonine from L-aspartate
Step 1 of 5: aspartate kinase (EC 2.7.2.4). Genes: Caur_1964 (A9WE20)
  L-aspartate + ATP = 4-phospho-L-aspartate + ADP [RHEA:23776]
Step 3 of 5: homoserine dehydrogenase (EC 1.1.1.3). Genes: Caur_3338 (A9WJQ8)
  L-homoserine + NAD(+) = L-aspartate 4-semialdehyde + NADH + H(+) [RHEA:15757]
  L-homoserine + NADP(+) = L-aspartate 4-semialdehyde + NADPH + H(+) [RHEA:15761]
Step 3 of 5: homoserine dehydrogenase (EC 1.1.1.3). Genes: Caur_1922 (A9WDX8)
  L-homoserine + NADP(+) = L-aspartate 4-semialdehyde + NADPH + H(+) [RHEA:15761]
